L-homocysteine biosynthesis in Agrococcus pavilionensis RW1

Class: Amino-acid biosynthesis. Proteins placed by automatic annotation (unreviewed entries).

Sub-pathway: L-homocysteine from S-adenosyl-L-homocysteine
Step 1 of 1: adenosylhomocysteinase (EC 3.13.2.1). Genes: ahcY (L332_10865, U1LS60)
  S-adenosyl-L-homocysteine + H2O = L-homocysteine + adenosine [RHEA:21708]
